L-isoleucine biosynthesis in Brachyspira intermedia PWS/A

Class: Amino-acid biosynthesis. Proteins placed by automatic annotation (unreviewed entries).

Sub-pathway: L-isoleucine from 2-oxobutanoate
Step 1 of 4: acetolactate synthase (EC 2.2.1.6). Genes: Bint_2079 (G0EL39), Bint_2080 (G0EL40)
  2 pyruvate + H(+) = (2S)-2-acetolactate + CO2 [RHEA:25249]
Step 2 of 4: ketol-acid reductoisomerase (NADP(+)) (EC 1.1.1.86); ketol-acid reductoisomerase [NAD(P)(+)] (EC 1.1.1.383). Genes: ilvC (Bint_2078, G0EL38)
  (2R)-2,3-dihydroxy-3-methylbutanoate + NADP(+) = (2S)-2-acetolactate + NADPH + H(+) [RHEA:22068]
  (2R,3R)-2,3-dihydroxy-3-methylpentanoate + NADP(+) = (S)-2-ethyl-2-hydroxy-3-oxobutanoate + NADPH + H(+) [RHEA:13493]
Step 3 of 4: dihydroxy-acid dehydratase (EC 4.2.1.9). Genes: livD (Bint_1862, G0EK12)
  (2R)-2,3-dihydroxy-3-methylbutanoate = 3-methyl-2-oxobutanoate + H2O [RHEA:24809]
  (2R,3R)-2,3-dihydroxy-3-methylpentanoate = (S)-3-methyl-2-oxopentanoate + H2O [RHEA:27694]
